A KEGG organism pathway
Organism: Orbus sturtevantii (Prokaryotes > Bacteria > other Gammaproteobacteria > Orbus)
The steps and any description are KEGG's general ones. This genome's genes are matched to them by orthology.
Only part of this genome's gene assignments is listed here.

## Genes
ligA (RHO12_00095): DNA ligase (NAD+) [K01972; EC 6.5.1.2]
ligB (RHO12_03575): DNA ligase (NAD+) [K01972; EC 6.5.1.2]
polA (RHO12_08560): DNA polymerase I [K02335; EC 2.7.7.7]
uvrD (RHO12_12405): ATP-dependent DNA helicase UvrD/PcrA/SRS2 [K03657; EC 5.6.2.4]
uvrA (RHO12_11460): excinuclease ABC subunit A [K03701]
uvrB (RHO12_11150): excinuclease ABC subunit B [K03702]
uvrC (RHO12_01485): excinuclease ABC subunit C [K03703]
mfd (RHO12_02230): transcription-repair coupling factor (superfamily II helicase) [K03723; EC 5.6.2.4]

Name of this pathway: Nucleotide excision repair - Orbus sturtevantii
KEGG pathway osv03420
Class: Genetic Information Processing > Replication and repair
